Lipoprotein biosynthesis (diacylglyceryl transfer) in Macrococcus lamae

Class: Protein modification. Proteins placed by automatic annotation (unreviewed entries).

Member: phosphatidylglycerol--prolipoprotein diacylglyceryl transferase (EC 2.5.1.145). Genes: lgt (ERX29_03015, A0A4R6BW21)
  L-cysteinyl-[prolipoprotein] + a 1,2-diacyl-sn-glycero-3-phospho-(1'-sn-glycerol) = an S-1,2-diacyl-sn-glyceryl-L-cysteinyl-[prolipoprotein] + sn-glycerol 1-phosphate + H(+) [RHEA:56712]
